Organism: Oryza alta
Source: MapMan bin assignment (PLAZA 5.0)

Genes assigned to this bin (2):
- GWHGAZTO001602
- GWHGAZTO023171

MapMan bin: Amino acid metabolism > biosynthesis > glutamate family > histidine > imidazoleglycerol-phosphate synthase
Identifier: 4.1.1.2.5
Parent bin: Amino acid metabolism > biosynthesis > glutamate family > histidine
